Lanosterol biosynthesis in Vireo altiloquus

Class: Terpene metabolism. Proteins placed by automatic annotation (unreviewed entries).

Sub-pathway: lanosterol from farnesyl diphosphate
Step 1 of 3: squalene synthase (EC 2.5.1.21). Genes: Fdft1 (VIRALT_R11093, A0A7K5LDS6)
  2 (2E,6E)-farnesyl diphosphate + NADPH + H(+) = squalene + 2 diphosphate + NADP(+) [RHEA:32295]
  2 (2E,6E)-farnesyl diphosphate + NADH + H(+) = squalene + 2 diphosphate + NAD(+) [RHEA:32299]
  presqualene diphosphate + NADPH + H(+) = squalene + diphosphate + NADP(+) [RHEA:22232]
  2 (2E,6E)-farnesyl diphosphate = presqualene diphosphate + diphosphate [RHEA:22672]
  presqualene diphosphate + NADH + H(+) = squalene + diphosphate + NAD(+) [RHEA:22228]
Step 2 of 3: squalene monooxygenase (EC 1.14.14.17). Genes: Sqle (VIRALT_R11568, A0A7K5L793)
  squalene + reduced [NADPH--hemoprotein reductase] + O2 = (S)-2,3-epoxysqualene + oxidized [NADPH--hemoprotein reductase] + H2O + H(+) [RHEA:25282]
